Glycosaminoglycan biosynthesis - heparan sulfate / heparin - Acropora millepora
KEGG pathway amil00534
Organism: Acropora millepora (Eukaryotes > Animals > other Eumetazoa > Cnidarians)
Genes are placed on KEGG's reference pathway by orthology. The organism may not use every step.
Class: Metabolism > Glycan biosynthesis and metabolism

Glycosaminoglycan biosynthesis, linkage tetrasaccharide (module M00057, complete in this genome):
(1) [Protein]-L-serine => (Xyl)1 (Ser)1. UDP-D-xylose + [Protein]-L-serine <=> UDP + G00154 (R05925, EC 2.4.2.26). Catalysed by protein xylosyltransferase: 114953194.
(2) (Xyl)1 (Ser)1 => (Gal)1 (Xyl)1 (Ser)1. UDP-D-galactose + G00154 <=> UDP + G00155 (R05926, EC 2.4.1.133). Catalysed by xylosylprotein 4-beta-galactosyltransferase: 114960238.
(3) (Gal)1 (Xyl)1 (Ser)1 => (Gal)2 (Xyl)1 (Ser)1. UDP-D-galactose + G00155 <=> UDP + G00156 (R05927, EC 2.4.1.134). Catalysed by galactosylxylosylprotein 3-beta-galactosyltransferase: 114971432.
(4) (Gal)2 (Xyl)1 (Ser)1 => (Gal)2 (GlcA)1 (Xyl)1 (Ser)1. UDP-D-glucuronate + G00156 <=> UDP + G00157 (R05928, EC 2.4.1.135). Catalysed by galactosylgalactosylxylosylprotein 3-beta-glucuronosyltransferase 3: 114957550, 114957552, 114958103.

Glycosaminoglycan biosynthesis, heparan sulfate backbone (module M00059, complete in this genome):
(1) (Gal)2 (GlcA)1 (Xyl)1 (Ser)1 => (Gal)2 (GlcA)1 (GlcNAc)1 (Xyl)1 (Ser)1. UDP-N-acetyl-D-glucosamine + G00157 <=> UDP + G00162 (R05930, EC 2.4.1.223). Catalysed by alpha-1,4-N-acetylglucosaminyltransferase EXTL3: 114970312.
(2) (Gal)2 (GlcA)1 (GlcNAc)1 (Xyl)1 (Ser)1 => (Gal)2 (GlcA)2 (GlcNAc)1 (Xyl)1 (Ser)1. UDP-D-glucuronate + G00162 <=> UDP + G00163 (R05935, EC 2.4.1.225). Catalysed by glucuronyl/N-acetylglucosaminyl transferase EXT1: 114961284; glucuronyl/N-acetylglucosaminyl transferase EXT2: 114957442, 122957050.
(3) (Gal)2 (GlcA)2 (GlcNAc)1 (Xyl)1 (Ser)1 => (Gal)2 (GlcA)2 (GlcNAc)2 (Xyl)1 (Ser)1. UDP-N-acetyl-D-glucosamine + G00163 <=> UDP + G00164 (R05936, EC 2.4.1.224). Catalysed by alpha-1,4-N-acetylglucosaminyltransferase EXTL3: 114970312.

Further reactions:
* G00164 + UDP-D-glucuronate <=> G00165 + UDP (R10138, EC 2.4.1.225). Catalysed by glucuronyl/N-acetylglucosaminyl transferase EXT1: 114961284; glucuronyl/N-acetylglucosaminyl transferase EXT2: 114957442, 122957050.
* G00165 + UDP-N-acetyl-D-glucosamine <=> G13062 + UDP (R10139, EC 2.4.1.224). Catalysed by glucuronyl/N-acetylglucosaminyl transferase EXT1: 114961284; glucuronyl/N-acetylglucosaminyl transferase EXT2: 114957442, 122957050.

Other genes on the map:
* 114975962: D-glucuronyl C5-epimerase B-like [K01793; EC 5.1.3.17]
* 114953090: heparan sulfate 2-O-sulfotransferase HS2ST1 [K02513; EC 2.8.2.-]
* 114966647: heparan sulfate 6-O-sulfotransferase HS6ST1 [K02514; EC 2.8.2.-]
* 114946985: bifunctional heparan sulfate N-deacetylase\/N-sulfotransferase 4-like [K02577; EC 3.5.1.-, 2.8.2.8]
* 114946986: bifunctional heparan sulfate N-deacetylase\/N-sulfotransferase 4-like [K02577; EC 3.5.1.-, 2.8.2.8]

Modules complete in this genome:
* Glycosaminoglycan biosynthesis, linkage tetrasaccharide (M00057)
* Glycosaminoglycan biosynthesis, heparan sulfate backbone (M00059)
